LPS core biosynthesis in Rhodospira trueperi

Class: Bacterial outer membrane biogenesis. Proteins placed by automatic annotation (unreviewed entries).

Member: lipid IVA 3-deoxy-D-manno-octulosonic acid transferase (EC 2.4.99.12). Genes: SAMN05421720_101625 (A0A1G6XTU0)
  lipid IVA (E. coli) + CMP-3-deoxy-beta-D-manno-octulosonate = alpha-Kdo-(2->6)-lipid IVA (E. coli) + CMP + H(+) [RHEA:28066]
